Organism: Oceanobacillus oncorhynchi. Proteins placed by automatic annotation (unreviewed entries).

Sub-pathway: isopentenyl diphosphate from 1-deoxy-D-xylulose 5-phosphate
Step 3 of 6: 4-(cytidine 5'-diphospho)-2-C-methyl-D-erythritol kinase (EC 2.7.1.148). Genes: ispE (BN997_00031, A0A0A1MKK5)
  4-CDP-2-C-methyl-D-erythritol + ATP = 4-CDP-2-C-methyl-D-erythritol 2-phosphate + ADP + H(+) [RHEA:18437]

Pathway: isopentenyl diphosphate biosynthesis via DXP pathway (isoprenoid biosynthesis) in Oceanobacillus oncorhynchi.
